Xylan degradation in Bacillus safensis

Class: Glycan degradation. Proteins placed by automatic annotation (unreviewed entries).

Other members. Genes: xynA (FX981_03458, A0A5C0WLX8)
